Organism: Sanguibacter keddieii DSM 10542, genome GCF_000024925.1 (Actinomycetota); 12 of 12 orthologous groups of one pathway present.

- ArgA, N-acetylglutamate synthase (COG1246; EC 2.3.1.1): SKED_RS03230 (WP_012865692.1, 155 aa), SKED_RS03335 (WP_012865713.1, 176 aa), SKED_RS04775 (WP_042438642.1, 132 aa), SKED_RS12090 (WP_012867445.1, 153 aa)
  L-glutamate + acetyl-CoA = N-acetyl-L-glutamate + CoA + H(+)
- ArgJ, Glutamate N-acetyltransferase (ornithine transacetylase) (COG1364; EC 2.3.1.1;EC 2.3.1.35): SKED_RS10955 (WP_012867216.1, 391 aa)
  L-glutamate + acetyl-CoA = N-acetyl-L-glutamate + CoA + H(+); N(2)-acetyl-L-ornithine + L-glutamate = N-acetyl-L-glutamate + L-ornithine
- ArgB, N-acetylglutamate kinase (COG0548; EC 2.7.2.8): SKED_RS10950 (WP_012867215.1, 338 aa)
  N-acetyl-L-glutamate + ATP = N-acetyl-L-glutamyl 5-phosphate + ADP
- ArgC, N-acetyl-gamma-glutamylphosphate reductase (COG0002; EC 1.2.1.38): SKED_RS10960 (WP_012867217.1, 360 aa)
  N-acetyl-L-glutamate 5-semialdehyde + phosphate + NADP(+) = N-acetyl-L-glutamyl 5-phosphate + NADPH + H(+)
- ArgD, Acetylornithine aminotransferase (COG0160; EC 2.6.1.11): SKED_RS11845 (WP_012867397.1, 453 aa)
  N(2)-acetyl-L-ornithine + 2-oxoglutarate = N-acetyl-L-glutamate 5-semialdehyde + L-glutamate
- ArgD, Acetylornithine aminotransferase (COG4992; EC 2.6.1.11;EC 2.6.1.17): SKED_RS10945 (WP_012867214.1, 425 aa), SKED_RS15080 (WP_012868037.1, 404 aa)
  N(2)-acetyl-L-ornithine + 2-oxoglutarate = N-acetyl-L-glutamate 5-semialdehyde + L-glutamate; N-succinyl-(2S,6S)-2,6-diaminopimelate + 2-oxoglutarate = (S)-2-succinylamino-6-oxoheptanedioate + L-glutamate
- ArgE, Acetylornithine deacetylase (COG0624; EC 3.5.1.16): SKED_RS06095 (WP_042438725.1, 361 aa), SKED_RS07615 (WP_012866560.1, 447 aa), SKED_RS10310 (WP_012867094.1, 445 aa), SKED_RS12740 (WP_245534563.1, 371 aa), SKED_RS16875 (WP_012868393.1, 477 aa)
  N(2)-acetyl-L-ornithine + H2O = L-ornithine + acetate
- CarA, Carbamoylphosphate synthase small subunit (COG0505; EC 6.3.5.5): SKED_RS08825 (WP_012866795.1, 420 aa)
  hydrogencarbonate + L-glutamine + 2 ATP + H2O = carbamoyl phosphate + L-glutamate + 2 ADP + phosphate + 2 H(+)
- CarB, Carbamoylphosphate synthase large subunit (COG0458; EC 6.3.5.5): SKED_RS08830 (WP_012866796.1, 1107 aa), SKED_RS09345 (WP_012866898.1, 291 aa), SKED_RS11100 (WP_012867247.1, 333 aa)
  hydrogencarbonate + L-glutamine + 2 ATP + H2O = carbamoyl phosphate + L-glutamate + 2 ADP + phosphate + 2 H(+)
- ArgF, Ornithine carbamoyltransferase (COG0078; EC 2.1.3.3): SKED_RS10940 (WP_012867213.1, 314 aa)
  carbamoyl phosphate + L-ornithine = L-citrulline + phosphate + H(+)
- ArgG, Argininosuccinate synthase (COG0137; EC 6.3.4.5): SKED_RS10930 (WP_012867211.1, 414 aa)
  L-citrulline + L-aspartate + ATP = 2-(N(omega)-L-arginino)succinate + AMP + diphosphate + H(+)
- ArgH, Argininosuccinate lyase (COG0165; EC 4.3.2.1): SKED_RS10925 (WP_012867210.1, 500 aa)
  2-(N(omega)-L-arginino)succinate = fumarate + L-arginine

Pathway or system: Arginine biosynthesis.
